A KEGG organism pathway
Organism: Streptomyces griseochromogenes (Prokaryotes > Bacteria > Actinomycetota > Streptomyces)
Genes are placed on KEGG's reference pathway by orthology. The organism may not use every step.

Reactions:
2-Hydroxy-5-methyl-1-naphthoate => 2,7-Dihydroxy-5-methyl-1-naphthoate. 2-Hydroxy-5-methyl-1-naphthoate + 2 Reduced ferredoxin + 2 H+ + Oxygen <=> 2,7-Dihydroxy-5-methyl-1-naphthoate + 2 Oxidized ferredoxin + H2O (R10796, EC 1.14.15.31). Catalysed by 2-hydroxy-5-methyl-1-naphthoate 7-hydroxylase: AVL59_26840, AVL59_28135, AVL59_32365, AVL59_26255.
(S)-beta-Tyrosyl-[pcp] => (S)-3-Chloro-beta-tyrosyl-[pcp]. (S)-beta-Tyrosyl-[pcp] + FADH2 + Cl- + Oxygen + H+ <=> (S)-3-Chloro-beta-tyrosyl-[pcp] + FAD + 2 H2O (R11368, EC 1.14.19.-). Catalysed by flavin reductase: AVL59_23335, AVL59_19240, AVL59_22220, AVL59_11325.
(R)-2-Aza-beta-tyrosyl-[pcp] => (R)-2-Aza-3-chloro-beta-tyrosyl-[pcp]. (R)-2-Aza-beta-tyrosyl-[pcp] + FADH2 + Cl- + Oxygen + H+ <=> (R)-2-Aza-3-chloro-beta-tyrosyl-[pcp] + FAD + 2 H2O (R11393, EC 1.14.19.-). Catalysed by flavin reductase: AVL59_23335, AVL59_19240, AVL59_22220, AVL59_11325.
Malonyl-CoA => 3-Hydroxyhexadeca-4,6,8,10,12,14-hexaenoyl-[acp]. 8 Malonyl-CoA + 7 NADPH + 7 H+ + Acyl-carrier protein <=> 3-Hydroxyhexadeca-4,6,8,10,12,14-hexaenoyl-[acp] + 8 CoA + 8 CO2 + 6 H2O + 7 NADP+ (R11435). Catalysed by enediyne polyketide synthase: AVL59_19230, AVL59_07295.
3-Hydroxyhexadeca-4,6,8,10,12,14-hexaenoyl-[acp] => 1,3,5,7,9,11,13-Pentadecaheptaene. 3-Hydroxyhexadeca-4,6,8,10,12,14-hexaenoyl-[acp] <=> 1,3,5,7,9,11,13-Pentadecaheptaene + CO2 + Acyl-carrier protein (R11436). Catalysed by enediyne core biosynthesis thioesterase: AVL59_19235, AVL59_07300.
NDP-2-amino-4-oxo-2,6-dideoxy-D-galactose <=> NDP-2-amino-2,6-dideoxy-D-galactose (R11433). Catalysed by NDP-hexose 4-ketoreductase: AVL59_06620, AVL59_46075, AVL59_46155.

Other genes on the map:
AVL59_27425: epoxide hydrolase [K21159]
AVL59_19190: enediyne biosynthesis protein [K21161]
AVL59_07280: hypothetical protein [K21161]
AVL59_19220: RNA-binding protein [K21162]
AVL59_07285: hypothetical protein [K21162]
AVL59_19225: enediyne biosynthesis protein [K21163]
AVL59_07290: enediyne biosynthesis protein UnbU [K21163]
AVL59_19185: cytochrome P450 [K21164]
AVL59_01470: hypothetical protein [K21164]

The pathway described above: Biosynthesis of enediyne antibiotics - Streptomyces griseochromogenes
KEGG pathway sgs01059
Class: Metabolism > Metabolism of terpenoids and polyketides
